A KEGG organism pathway
Organism: Pradoshia sp. D12 (Prokaryotes > Bacteria > Bacilli > Pradoshia)
The steps and any description are KEGG's general ones. This genome's genes are matched to them by orthology.

Reaction sequence 1:
1. D-Glucose 1-phosphate => dTDP-glucose. dTTP + D-Glucose 1-phosphate <=> Diphosphate + dTDP-glucose (R02328, EC 2.7.7.24). Catalysed by glucose-1-phosphate thymidylyltransferase: F7984_04715, rfbA (F7984_17465).
2. dTDP-glucose => dTDP-4-oxo-6-deoxy-D-glucose. dTDP-glucose <=> dTDP-4-oxo-6-deoxy-D-glucose + H2O (R06513, EC 4.2.1.46). Catalysed by dTDP-glucose 4,6-dehydratase: rfbB (F7984_17455).
3. dTDP-4-oxo-6-deoxy-D-glucose <=> dTDP-4-dehydro-beta-L-rhamnose (R06514, EC 5.1.3.13). Catalysed by dTDP-4-dehydrorhamnose 3,5-epimerase: rfbC (F7984_17460).
4. dTDP-4-dehydro-beta-L-rhamnose => dTDP-L-rhamnose. dTDP-L-rhamnose + NADP+ <=> dTDP-4-dehydro-beta-L-rhamnose + NADPH + H+ (R02777, EC 1.1.1.133). Catalysed by dTDP-4-dehydrorhamnose reductase: rfbD (F7984_17450).

Compounds on the reference map, across all species:
D-Glucose 1-phosphate; dTDP-4-dehydro-beta-L-rhamnose; dTDP-glucose; dTDP-6-deoxy-beta-L-talose; dTDP-L-rhamnose; dTDP-4-amino-4,6-dideoxy-D-glucose; dTDP-D-glucuronate; dTDP-3,4-dioxo-2,6-dideoxy-D-glucose; dTDP-D-fucose; dTDP-4-dimethylamino-4,6-dideoxy-5-C-methyl-D-allose; dTDP-4-oxo-5-C-methyl-L-rhamnose; dTDP-4-amino-4,6-dideoxy-5-C-methyl-D-allose; dTDP-4-oxo-6-deoxy-D-glucose; dTDP-3-oxo-6-deoxy-D-glucose; dTDP-3-oxo-4,6-dideoxy-D-glucose; dTDP-3-amino-3,4,6-trideoxy-D-glucose; dTDP-D-desosamine; dTDP-6-deoxy-D-allose; dTDP-3-methyl-4-oxo-2,6-dideoxy-L-allose; dTDP-L-mycarose; Maltol; dTDP-L-megosamine; dTDP-L-olivose; dTDP-L-oleandrose; dTDP-4-oxo-2,6-dideoxy-D-glucose; dTDP-3-amino-3,6-dideoxy-D-glucose; dTDP-4-oxo-6-deoxy-D-allose; dTDP-4-oxo-2,6-dideoxy-L-mannose; dTDP-4-oxo-2,6-dideoxy-D-allose; dTDP-D-mycaminose; dTDP-3-amino-2,3,6-trideoxy-4-keto-D-glucose; dTDP-5-dimethyl-L-lyxose; dTDP-3-oxo-2,6-dideoxy-D-glucose; dTDP-2,6-dideoxy-D-kanosamine; dTDP-D-angolosamine; dTDP-4-oxo-2,3,6-trideoxy-D-glucose; dTDP-4-amino-2,3,4,6-tetradeoxy-D-glucose; dTDP-D-forosamine; dTDP-3-methyl-4-oxo-2,6-dideoxy-D-glucose; dTDP-3-amino-3,6-dideoxy-alpha-D-galactopyranose; dTDP-3-dimethylamino-3,6-dideoxy-alpha-D-galactopyranose; dTDP-3-dehydro-6-deoxy-alpha-D-galactopyranose; dTDP-3-acetamido-3,6-dideoxy-alpha-D-galactopyranose; dTDP-alpha-D-fucofuranose; dTDP-3-O-methyl-4-oxo-2,6-dideoxy-L-mannose; dTDP-3-N,N-dimethylamino-2,3,6-trideoxy-4-keto-D-glucose; dTDP-3-N,N-dimethylamino-4-oxo-2,3,6-trideoxy-L-allose; dTDP-4-hydroxyamino-4,6-dideoxy-alpha-D-glucose; dTDP-4-deoxy-4-thio-alpha-D-digitoxose; dTDP-3-O-methyl-beta-L-rhamnose; dTDP-4-oxo-alpha-D-xylose; dTDP-4-oxo-2-deoxy-alpha-D-pentos-2-ene; dTDP-4-oxo-2-deoxy-beta-L-xylose; dTDP-4-amino-2,4-dideoxy-beta-L-xylose; dTDP-4-methylamino-2,4-dideoxy-beta-L-xylose; dTDP-4-ethylamino-3-O-methyl-2,4-dideoxy-L-threo-pentopyranose; dTDP-3-methyl-4-oxo-alpha-D-ribopyranose; dTDP-madurosamine

Name of this pathway: Polyketide sugar unit biosynthesis - Pradoshia sp. D12
KEGG pathway prd00523
Class: Metabolism > Metabolism of terpenoids and polyketides

Modules complete in this genome:
- dTDP-L-Rha biosynthesis, Glc-1P => dTDP-L-Rha (M00793)

Related pathways:
- Novobiocin biosynthesis; Amino sugar and nucleotide sugar metabolism; Streptomycin biosynthesis
